Organism: Fermentimonas caenicola, genome GCA_000953535.1 (Bacteroidota); 8 of 12 orthologous groups of one pathway present.

- MetL1, Aspartate kinase (COG0527; EC 2.7.2.4): ING2E5B_0028 (CEA14637.1, 464 aa), ING2E5B_2217 (CEA16945.1, 814 aa)
- Asd, Aspartate-semialdehyde dehydrogenase (COG0136; EC 1.2.1.11): ING2E5B_1847 (CEA16585.1, 333 aa)
- DapA, 4-hydroxy-tetrahydrodipicolinate synthase (COG0329; EC 4.3.3.7): ING2E5B_2374 (CEA17099.1, 307 aa), ING2E5B_2404 (CEA17129.1, 297 aa)
- DapB, 4-hydroxy-tetrahydrodipicolinate reductase (COG0289; EC 1.17.1.8): ING2E5B_1902 (CEA16639.1, 243 aa)
- DapF, Diaminopimelate epimerase (COG0253; EC 5.1.1.7): ING2E5B_2301 (CEA17028.1, 281 aa)
- LysA, Diaminopimelate decarboxylase (COG0019; EC 4.1.1.20): ING2E5B_0302 (CEA15071.1, 385 aa), ING2E5B_0379 (CEA15148.1, 380 aa)
- ARO8, 2-aminoadipate aminotransferase (COG1167; EC 2.6.1.39): ING2E5B_1665 (CEA16412.1, 400 aa)
- Saccharopine reductase, EC 1.5.1.10 (COG1748): ING2E5B_1240 (CEA15990.1, 400 aa)
Not found in this genome: DapD (COG2171), AbgB (COG1473), LysX (COG0189), Lys2b (COG3320)

Pathway or system: Lysine biosynthesis.
